Pathway: Flagellar assembly - Prevotella histicola
KEGG pathway phis02040
Organism: Prevotella histicola (Prokaryotes > Bacteria > Bacteroidota > Prevotella)
The steps and any description are KEGG's general ones. This genome's genes are matched to them by orthology.
Only part of this genome's gene assignments is listed here.
Class: Cellular Processes > Cell motility

Genes:
rpoN (J5A62_08305): RNA polymerase sigma-54 factor [K03092]
